MapMan bin: Protein modification > phosphorylation > CAMK protein kinase superfamily > protein kinase (GRIK)
Species: Physcomitrium patens
Database: MapMan bin assignment (MapMan store resource 542)
Identifier: 18.4.5.9
Parent bin: Protein modification > phosphorylation > CAMK protein kinase superfamily

Genes assigned to this bin (6):
pp3c10_7990v3.1, pp3c10_8000v3.1, pp3c1_23490v3.1, pp3c2_14270v3.1, pp3c11_20920v3.1, pp3c22_18850v3.1
